# Exopolysaccharide biosynthesis - Selaginella moellendorffii
KEGG pathway smo00543
Organism: Selaginella moellendorffii (Eukaryotes > Plants > other Vascular plants > Ferns)
Derived from the reference map by orthology, which does not show that the pathway is active here.
Class: Metabolism > Glycan biosynthesis and metabolism

[Genes]
SELMODRAFT_101485: hypothetical protein [K00640; EC 2.3.1.30]
SELMODRAFT_114696: hypothetical protein [K00640; EC 2.3.1.30]
SELMODRAFT_119708: hypothetical protein [K00640; EC 2.3.1.30]
SELMODRAFT_132502: hypothetical protein [K00640; EC 2.3.1.30]
SELMODRAFT_80047: hypothetical protein [K00640; EC 2.3.1.30]
SELMODRAFT_97222: hypothetical protein [K00640; EC 2.3.1.30]
